A KEGG organism pathway
Organism: Contarinia nasturtii (swede midge) (Eukaryotes > Animals > Insects > Diptera)
Genes are placed on KEGG's reference pathway by orthology. The organism may not use every step.

Genes:
- 116347823: 3beta-hydroxy-Delta5-steroid dehydrogenase / steroid Delta-isomerase [K00070; EC 1.1.1.145, 5.3.3.1]
- 116336684: sepiapterin reductase-like [K00072; EC 1.1.1.153]
- Dhpr (116338049): dihydropteridine reductase [K00357; EC 1.5.1.34]
- ple (116345444): tyrosine 3-monooxygenase [K00501; EC 1.14.16.2]
- Pi3K92E (116339338): phosphatidylinositol 4,5-bisphosphate 3-kinase catalytic subunit beta isoform [K00922; EC 2.7.1.153]
- 116336975: lipase 3-like [K01052; EC 3.1.1.13]
- 116340696: lipase 1-like [K01052; EC 3.1.1.13]
- 116343659: uncharacterized protein LOC116343659 [K01052; EC 3.1.1.13]
- 116346123: lipase 1-like [K01052; EC 3.1.1.13]
- 116348247: lipase 3-like [K01052; EC 3.1.1.13]
- 116348266: lipase 3-like [K01052; EC 3.1.1.13]
- 116348919: lipase 3-like [K01052; EC 3.1.1.13]
- 116342398: GTP cyclohydrolase 1-like [K01495; EC 3.5.4.16]
- 116343896: GTP cyclohydrolase 1-like isoform X1 [K01495; EC 3.5.4.16]
- purple (116340224): 6-pyruvoyl tetrahydrobiopterin synthase [K01737; EC 4.2.3.12, 4.1.2.50]
- 116347563: 6-pyruvoyl tetrahydrobiopterin synthase-like [K01737; EC 4.2.3.12, 4.1.2.50]
- Pi3K21B (116337413): phosphatidylinositol 3-kinase regulatory subunit gamma [K02649]
- sgg (116343022): glycogen synthase kinase-3 beta isoform X1 [K03083; EC 2.7.11.26]
- Hsc70-2 (116338534): heat shock 70 kDa protein cognate 2 isoform X1 [K03283]
- 116340733: major heat shock 70 kDa protein Ab-like [K03283]
- 116341448: major heat shock 70 kDa protein Ab-like [K03283]
- 116349533: heat shock 70 kDa protein-like [K03283]
- 116350151: heat shock 70 kDa protein-like isoform X1 [K03283]
- 116350633: heat shock protein 70 B2-like [K03283]
- 116350634: heat shock protein 70 B2-like [K03283]
- Hsp83 (116337791): heat shock protein 83 [K04079]
- 116350318: heat shock protein 83-like [K04079]
- 116347014: uncharacterized protein LOC116347014 [K04136]
- Dop2R (116342922): dopamine D2-like receptor isoform X1 [K04145]
- 116347115: tachykinin-like peptides receptor 86C [K04224]
- 116347116: tachykinin-like peptides receptor 86C isoform X1 [K04224]
- 116338579: lutropin-choriogonadotropic hormone receptor-like isoform X1 [K04249]
- AkhR (116346328): gonadotropin-releasing hormone receptor isoform X1 [K04280]
- 116352011: gonadotropin-releasing hormone receptor-like isoform X1 [K04280]
- 116340771: dual specificity mitogen-activated protein kinase kinase dSOR1-like [K04368; EC 2.7.12.2]
- 116342246: dual specificity mitogen-activated protein kinase kinase dSOR1-like [K04368; EC 2.7.12.2]
- 116347451: dual specificity mitogen-activated protein kinase kinase dSOR1-like [K04368; EC 2.7.12.2]
- 116348270: dual specificity mitogen-activated protein kinase kinase dSOR1-like [K04368; EC 2.7.12.2]
- rl (116343982): mitogen-activated protein kinase 1 [K04371; EC 2.7.11.24]
- crc (116340469): activating transcription factor of chaperone isoform X1 [K04374]
- hop (116347526): tyrosine-protein kinase hopscotch [K04447; EC 2.7.10.2]
- Jra (116350146): transcription factor AP-1 [K04448]
- 116347192: RAC serine/threonine-protein kinase-like [K04456; EC 2.7.11.1]
- 116349692: RAC serine/threonine-protein kinase-like [K04456; EC 2.7.11.1]
- nej (116344416): histone acetyltransferase p300 isoform X1 [K04498; EC 2.3.1.48]
- Med (116350685): mothers against decapentaplegic homolog 4 isoform X1 [K04501]
- Galphao (116338929): G protein alpha o subunit isoform X1 [K04534]
- Gbeta13F (116345010): guanine nucleotide-binding protein subunit beta-1 [K04536]
- Gbeta5 (116342543): guanine nucleotide-binding protein subunit beta-5 [K04539]
- Ggamma30A (116340953): guanine nucleotide-binding protein subunit gamma-e [K04547]
- 116345773: diuretic hormone receptor-like isoform X1 [K04578]
- 116345912: diuretic hormone receptor-like isoform X1 [K04578]
- Galphai (116345626): G protein alpha i subunit [K04630]
- Galphas (116340011): guanine nucleotide-binding protein G(s) subunit alpha [K04632]
- Galphaq (116347168): G protein alpha q subunit isoform X1 [K04634]
- Smr (116348843): uncharacterized protein LOC116348843 isoform X1 [K04650]
- sax (116340059): LOW QUALITY PROTEIN: activin receptor type-1 [K04675; EC 2.7.11.30]
- Ca-alpha1T (116341845): voltage-dependent T-type calcium channel subunit alpha-1G isoform X1 [K04854]
- slo (116337640): calcium-activated potassium channel slowpoke isoform X1 [K04936]
- Trpgamma (116338345): LOW QUALITY PROTEIN: transient receptor potential-gamma protein [K04967]
- trp (116345955): transient receptor potential protein [K04967]
- 116344769: gamma-aminobutyric acid receptor subunit alpha-1 [K05175]
- Rdl (116342941): gamma-aminobutyric acid receptor subunit beta isoform X1 [K05181]
- Lcch3 (116344744): gamma-aminobutyric acid receptor subunit beta-like [K05181]
- 116345691: glutamate receptor 1-like [K05199]
- Nmdar1 (116339473): glutamate [NMDA] receptor subunit 1 [K05208]
- Nmdar2 (116343874): glutamate receptor ionotropic, NMDA 2B isoform X1 [K05210]
- Plc21C (116340535): 1-phosphatidylinositol 4,5-bisphosphate phosphodiesterase classes I and II [K05858; EC 3.1.4.11]
- norpA (116344637): 1-phosphatidylinositol 4,5-bisphosphate phosphodiesterase isoform X1 [K05858; EC 3.1.4.11]
- CrebB (116344738): cyclic AMP response element-binding protein B isoform X1 [K05870]
- HDAC1 (116336577): histone deacetylase HDAC1 [K06067; EC 3.5.1.98]
- Hsl (116339615): hormone-sensitive lipase [K07188; EC 3.1.1.79]
- SREBP (116342031): sterol regulatory element-binding protein 2 [K07197]
- 116347165: sterol regulatory element-binding protein 2-like [K07197]
- Tor (116338291): serine/threonine-protein kinase Tor isoform X1 [K07203; EC 2.7.11.1]
- 116339174: tubulin beta-1 chain-like [K07375]
- betaTub56D (116340232): tubulin beta-1 chain [K07375]
- 116341850: tubulin beta chain-like [K07375]
- 116347420: tubulin beta-1 chain-like [K07375]
- betaTub60D (116350313): tubulin beta-3 chain [K07375]
- rut (116346299): Ca(2+)/calmodulin-responsive adenylate cyclase [K08041; EC 4.6.1.1]
- Adcy2 (116340485): adenylate cyclase type 2 isoform X1 [K08042; EC 4.6.1.1]
- Ac3 (116337149): adenylate cyclase type 3 [K08043; EC 4.6.1.1]
- Adcy8 (116342455): adenylyl cyclase 78C isoform X1 [K08048; EC 4.6.1.1]
- Ac13E (116347550): adenylate cyclase type 9 [K08049; EC 4.6.1.1]
- kar (116339651): monocarboxylate transporter 10 [K08187]
- Hr38 (116340793): probable nuclear hormone receptor HR38 isoform X1 [K08558]
- 116336819: cyclic AMP response element-binding protein A-like [K09048]
- 116339596: probable basic-leucine zipper transcription factor J [K09048]
- CrebA (116345224): cyclic AMP response element-binding protein A isoform X1 [K09048]
- 116339458: GATA-binding factor A-like [K09183]
- 116339635: uncharacterized protein LOC116339635 isoform X1 [K09183]
- scro (116347075): homeobox protein Nkx-2.1 isoform X1 [K09342]
- Lim3 (116348937): LIM/homeobox protein Lhx3 [K09374]
- 116340524: forkhead box protein L2-like isoform X1 [K09405]
- 116341650: G1/S-specific cyclin-D2 [K10151]
- 116337381: signal transducer and activator of transcription 5B-like [K11224]
- 116338998: signal transducer and transcription activator-like [K11224]
- 116339000: signal transducer and activator of transcription 5B-like [K11224]
- 116340392: signal transducer and transcription activator-like [K11224]
- 116345742: signal transducer and activator of transcription 5A-like [K11224]
- 116345987: signal transducer and transcription activator-like [K11224]
- 116346151: signal transducer and transcription activator-like [K11224]
- 116351855: uncharacterized protein LOC116351855 [K11224]
- 116351914: signal transducer and transcription activator-like [K11224]
- 116351916: signal transducer and transcription activator-like [K11224]
- 116338420: estradiol 17-beta-dehydrogenase 8 [K13370; EC 1.1.1.62, 1.1.1.239]
- Duox (116343935): dual oxidase [K13411; EC 1.6.3.1, 1.11.1.-]
- 116337688: activin receptor type-2B-like isoform X1 [K13596; EC 2.7.11.30]
- 116337702: activin receptor type-2B-like [K13596; EC 2.7.11.30]
- MED1 (116339060): mediator of RNA polymerase II transcription subunit 1 isoform X1 [K15144]
- MED14 (116337639): mediator of RNA polymerase II transcription subunit 14 isoform X1 [K15156]
- chico (116338347): serine-rich adhesin for platelets isoform X1 [K16172]
- grn (116347556): GATA-binding factor C isoform X1 [K17894]
- Smox (116350367): mothers against decapentaplegic homolog 3 [K23605]

This pathway is map04900 - Contarinia nasturtii (swede midge).
KEGG pathway cns04900
